Cellulose biosynthesis

Organism: Oryza rufipogon
Source: Plant Reactome R-ORU-1119314; GO: cellulose biosynthetic process (GO:0030244)

Inferred computationally, by protein orthology, from the curated rice pathway; names of forms and residue numbers follow that pathway's proteins.

Part of: Carbohydrate metabolism

Steps:

Step 1: Cellulose synthase (UDP-forming)
Inputs: UDP-Glc [cytosol] + (1,4-beta-D-glucan) [plant-type cell wall]
Outputs: UDP [cytosol] + (1,4-beta-D-glucan) [plant-type cell wall]
Catalyst: cellulose synthase [plasma membrane], cellulose synthase (UDP-forming) activity (EC 2.4.1.12)
Where:
  UDP-Glc = UDP-alpha-D-glucose(2-)
  cellulose synthase = any of ORUFI05G05340, ORUFI08G12990, ORUFI10G20920, ORUFI06G14400, ORUFI01G34090, ORUFI09G11420, ORUFI12G17150, ORUFI06G00750, ORUFI07G06920, ORUFI03G39840, ORUFI10G13450

Genes (11): ORUFI01G34090, ORUFI03G39840, ORUFI05G05340, ORUFI06G00750, ORUFI06G14400, ORUFI07G06920, ORUFI08G12990, ORUFI09G11420, ORUFI10G13450, ORUFI10G20920, ORUFI12G17150